Organism: Zea mays HP301
Source: MaizeGDB_E2P2_HP301 E2P2 pathway table (computationally predicted pathway/genome database)

Reaction steps:
1. L-tyrosine => 4-coumarate + ammonium (EC 4.3.1.23, 4.3.1.25)
   no enzyme is linked to this step in the database
2. 4-coumarate + dioxygen + FADH2 => trans-caffeate + H2O + FAD + H+ (EC 1.14.14)
   no enzyme is linked to this step in the database
3. L-tyrosine + dioxygen + FADH2 => L-dopa + H2O + FAD + H+ (EC 1.14.14)
   no enzyme is linked to this step in the database
4. L-dopa => trans-caffeate + ammonium (EC 4.3.1.23, 4.3.1.25)
   no enzyme is linked to this step in the database
5. trans-caffeate + coenzyme A + ATP => (E)-caffeoyl-CoA + AMP + diphosphate (EC 6.2.1.12)
   enzyme: 4-coumarate--CoA ligase, encoded by Zm00027ab002490, Zm00027ab004620, Zm00027ab041100, Zm00027ab180640, Zm00027ab190910, Zm00027ab237770, Zm00027ab303760, Zm00027ab381420, Zm00027ab394490, Zm00027ab408790
   follows step 2
6. S-adenosyl-L-methionine + (E)-caffeoyl-CoA => H+ + feruloyl-CoA + S-adenosyl-L-homocysteine (EC 2.1.1.104)
   enzyme: caffeoyl-CoA O-methyltransferase, encoded by Zm00027ab102370, Zm00027ab202780, Zm00027ab202790, Zm00027ab267830, Zm00027ab276580, Zm00027ab380260, Zm00027ab422620
7. feruloyl-CoA + 2-oxoglutarate + dioxygen => 6'-hydroxyferuloyl-CoA + succinate + CO2 (EC 1.14.11)
   no enzyme is linked to this step in the database
8. 6'-hydroxyferuloyl-CoA => scopoletin + coenzyme A (spontaneous)
9. (E)-caffeoyl-CoA + 2-oxoglutarate + dioxygen => 2,4,6-trihydroxycinnamoyl-CoA + succinate + CO2 (EC 1.14.11)
   no enzyme is linked to this step in the database
   follows step 5
10. 2,4,6-trihydroxycinnamoyl-CoA => esculetin + coenzyme A
   no enzyme is linked to this step in the database
11. 4-coumarate + coenzyme A + ATP => (E)-4-coumaroyl-CoA + AMP + diphosphate (EC 6.2.1.12)
   enzyme: 4-coumarate--CoA ligase, encoded by Zm00027ab002490, Zm00027ab004620, Zm00027ab041100, Zm00027ab180640, Zm00027ab190910, Zm00027ab237770, Zm00027ab303760, Zm00027ab381420, Zm00027ab394490, Zm00027ab408790
   follows step 1
12. (E)-4-coumaroyl-CoA + 2-oxoglutarate + dioxygen => 2,4-dihydroxycinnamoyl-CoA + succinate + CO2 (EC 1.14.11)
   no enzyme is linked to this step in the database
13. 2,4-dihydroxycinnamoyl-CoA => umbelliferone + coenzyme A (spontaneous)

Genes (17): Zm00027ab002490, Zm00027ab004620, Zm00027ab041100, Zm00027ab180640, Zm00027ab190910, Zm00027ab237770, Zm00027ab303760, Zm00027ab381420, Zm00027ab394490, Zm00027ab408790, Zm00027ab102370, Zm00027ab202780, Zm00027ab202790, Zm00027ab267830, Zm00027ab276580, Zm00027ab380260, Zm00027ab422620

This is the pathway coumarins biosynthesis (engineered)

Identifier: PWY-7398
Pathway class: Coumarins Biosynthesis
Evidence in the reference record: experimental
References: PMID 23644174, 25927349

Summary (from the reference record of this pathway):
General Background Coumarins are a major group of plant natural products derived from the phenylpropanoid pathway. At least 1000 natural occurring coumarins, among them about 300 simple coumarins, have been found in many families of higher plants. Coumarins and their derivatives are used in many therapeutic applications including anti-bacterial agents, anti-inflammation, central nervous system stimulants, and anti-coagulants. Synthetic derivatives of 4-hydroxycoumarin such as warfarin, phenprocoumon, and acenocoumarol are among the most widely prescribed anticoagulant pharmaceuticals for the prevention and treatment of thrombosis and embolism. In addition, coumarins may have therapeutic roles in the treatment of cancers and AIDS [PMID 15579072, 17497014, 16570501, 18991629]. About This Pathway This pathway provides the de novo biosynthesis in Escherichia coli of the simple coumarins scopoletin, umbelliferone, and esculetin by connecting the coumarin formation reactions with the bacterial primary metabolism. In plants coumarins are derived from L-phenylalanine (see phenylpropanoid biosynthesis, initial reactions). In that pathway, 4-coumarate is formed from L-phenylalanine in two steps, catalyzed by EC 4.3.1.25, phenylalanine/tyrosine ammonia-lyase and EC 1.14.13.11, trans-cinnamate 4-monooxygenase, which is a cytochorme P-450 hydroxylase. Since the functional expression of plant P-450 enzymes is always difficult in bacterial systems due to their requirement for anchorage on endoplasmic reticulum and redox partners, this engineered pathway (described in [PMID 21320631]) starts with the enzyme EC 4.3.1.23, tyrosine ammonia-lyase, which converts L-tyrosine to 4-coumarate in a single step. The enzyme that was selected for this pathway is from the red yeast Rhodotorula glutinis, since it has a high activity with L-tyrosine [PMID 17204442]. The addition of the plant enzymes EC 6.2.1.12, 4-coumarate—CoA ligase and 4-coumaroyl 2'-hydroxylase enable the synthesis of umbelliferone [PMID 22168819]. The synthesis of scopoletin and esculetin involves a second challenge regarding the formation of the intermediate trans-caffeoyl-CoA. In plants, trans-caffeoyl-CoA is produced from 4-coumarate by two enzymes, one of which, EC 1.14.13.36, 5-O-(4-coumaroyl)-D-quinate 3′-monooxygenase, is another P-450 enzyme (see phenylpropanoid biosynthesis). To bypass that enzyme, this pathway utilizes the bacterial enzyme EC 1.14.14.9, 4-hydroxyphenylacetate 3-monooxygenase (encoded in Escherichia coli W by the hpaB gene) that can catalyze the hydroxylation of 4-coumarate to trans-caffeate [PMID 22475509], which is converted to trans-caffeoyl-CoA by the plant enzyme EC 6.2.1.12, 4-coumarate—CoA ligase. Once trans-caffeoyl-CoA is formed, esculetin can be produced by including the plant enzyme feruloyl-CoA 6'-hydroxylase [PMID 25927349], and scopoletin is produced by adding the plant enzyme EC 2.1.1.104, caffeoyl-CoA O-methyltransferase [PMID 18547395]. It should be notes that the final conversion in each case involves a trans-cis isomerization followed by a subsequent lactonization to close the side chain. The exact mechanism is unknown, and while no enzyme has been identified, the reaction is likely to proceed spontaneously.
